Alanine, aspartate and glutamate metabolism - Lysinibacillus fusiformis
KEGG pathway lfu00250
Organism: Lysinibacillus fusiformis (Prokaryotes > Bacteria > Bacilli > Lysinibacillus)
Projected from a reference pathway through KEGG orthologs, so not all of it need apply to this organism.
Class: Metabolism > Amino acid metabolism

[Reactions]
* L-Glutamate <=> Ammonia + 2-Oxoglutarate. L-Glutamate + NAD+ + H2O <=> 2-Oxoglutarate + Ammonia + NADH + H+ (R00243, EC 1.4.1.2). Catalysed by glutamate dehydrogenase: HR49_05450.
* L-Glutamate <=> Ammonia + 2-Oxoglutarate. L-Glutamate + NADP+ + H2O <=> 2-Oxoglutarate + Ammonia + NADPH + H+ (R00248, EC 1.4.1.4). Catalysed by glutamate dehydrogenase (NADP+): HR49_15420.
* L-Glutamate => L-Glutamine. ATP + L-Glutamate + Ammonia <=> ADP + Orthophosphate + L-Glutamine (R00253, EC 6.3.1.2). Catalysed by glutamine synthetase: HR49_17580, HR49_17890.
* L-Glutamine => Ammonia + L-Glutamate. L-Glutamine + H2O <=> L-Glutamate + Ammonia (R00256, EC 3.5.1.2, 6.3.5.5). Catalysed by glutaminase: HR49_08780; carbamoyl-phosphate synthase large subunit: HR49_18905; carbamoyl-phosphate synthase small subunit: HR49_18910; phosphoribosylformylglycinamidine synthase subunit PurQ / glutaminase: HR49_03390.
* L-Glutamine => Carbamoyl phosphate. 2 ATP + L-Glutamine + HCO3- + H2O <=> 2 ADP + Orthophosphate + L-Glutamate + Carbamoyl phosphate (R00575, EC 6.3.5.5). Catalysed by carbamoyl-phosphate synthase large subunit: HR49_18905; carbamoyl-phosphate synthase small subunit: HR49_18910.
* 2-Oxoglutaramate => 2-Oxoglutarate. 2-Oxoglutaramate + H2O <=> 2-Oxoglutarate + Ammonia (R00269, EC 3.5.1.3). Catalysed by omega-amidase: HR49_21475.
* L-Glutamine => D-Glucosamine 6-phosphate. L-Glutamine + D-Fructose 6-phosphate <=> L-Glutamate + D-Glucosamine 6-phosphate (R00768, EC 2.6.1.16). Catalysed by glutamine---fructose-6-phosphate transaminase (isomerizing): HR49_19875, HR49_01260.
* L-Glutamine => 5-Phosphoribosylamine. 5-Phosphoribosylamine + Diphosphate + L-Glutamate <=> L-Glutamine + 5-Phospho-alpha-D-ribose 1-diphosphate + H2O (R01072, EC 2.4.2.14). Catalysed by amidophosphoribosyltransferase: HR49_03400.
* (S)-1-Pyrroline-5-carboxylate <=> L-Glutamate. (S)-1-Pyrroline-5-carboxylate + NAD+ + 2 H2O <=> L-Glutamate + NADH + H+ (R00707, EC 1.2.1.88). Catalysed by 1-pyrroline-5-carboxylate dehydrogenase: HR49_20760, HR49_05440.
* (S)-1-Pyrroline-5-carboxylate <=> L-Glutamate. (S)-1-Pyrroline-5-carboxylate + NADP+ + 2 H2O <=> L-Glutamate + NADPH + H+ (R00708, EC 1.2.1.88). Catalysed by 1-pyrroline-5-carboxylate dehydrogenase: HR49_20760, HR49_05440.
* Pyruvate => L-Alanine. L-Alanine + NAD+ + H2O <=> Pyruvate + Ammonia + NADH + H+ (R00396, EC 1.4.1.1). Catalysed by alanine dehydrogenase: HR49_06335.
* 2-Oxosuccinamate => Oxaloacetate. 2-Oxosuccinamate + H2O <=> Oxaloacetate + Ammonia (R00348, EC 3.5.1.3). Catalysed by omega-amidase: HR49_21475.
* L-Aspartate <=> Oxaloacetate. L-Aspartate + 2-Oxoglutarate <=> Oxaloacetate + L-Glutamate (R00355, EC 2.6.1.1). Catalysed by aspartate aminotransferase: HR49_16075.
* L-Aspartate => Oxaloacetate. L-Aspartate + H2O + Oxygen <=> Oxaloacetate + Ammonia + Hydrogen peroxide (R00357, EC 1.4.3.16). Catalysed by L-aspartate oxidase: HR49_05605.
* L-Asparagine => L-Aspartate. L-Asparagine + H2O <=> L-Aspartate + Ammonia (R00485, EC 3.5.1.1). Catalysed by L-asparaginase: HR49_16705.
* L-Aspartate => Fumarate. L-Aspartate <=> Fumarate + Ammonia (R00490, EC 4.3.1.1). Catalysed by aspartate ammonia-lyase: aspA (HR49_13110).
* L-Aspartate <=> D-Aspartate (R00491, EC 5.1.1.13). Catalysed by aspartate racemase: HR49_03690.
* L-Aspartate <=> L-Asparagine. ATP + L-Aspartate + L-Glutamine + H2O <=> AMP + Diphosphate + L-Asparagine + L-Glutamate (R00578, EC 6.3.5.4). Catalysed by asparagine synthase (glutamine-hydrolysing): HR49_23795, HR49_06030.
* L-Aspartate => N6-(1,2-Dicarboxyethyl)-AMP. GTP + IMP + L-Aspartate <=> GDP + Orthophosphate + N6-(1,2-Dicarboxyethyl)-AMP (R01135, EC 6.3.4.4). Catalysed by adenylosuccinate synthase: HR49_00210.
* N6-(1,2-Dicarboxyethyl)-AMP => Fumarate. N6-(1,2-Dicarboxyethyl)-AMP <=> Fumarate + AMP (R01083, EC 4.3.2.2). Catalysed by adenylosuccinate lyase: HR49_03375.
* L-Aspartate => N-Carbamoyl-L-aspartate. Carbamoyl phosphate + L-Aspartate <=> Orthophosphate + N-Carbamoyl-L-aspartate (R01397, EC 2.1.3.2). Catalysed by aspartate carbamoyltransferase catalytic subunit: HR49_18920.
* L-Aspartate => N-(L-Arginino)succinate. ATP + L-Citrulline + L-Aspartate <=> AMP + Diphosphate + N-(L-Arginino)succinate (R01954, EC 6.3.4.5). Catalysed by argininosuccinate synthase: HR49_09475.
* N-(L-Arginino)succinate => Fumarate. N-(L-Arginino)succinate <=> Fumarate + L-Arginine (R01086, EC 4.3.2.1). Catalysed by argininosuccinate lyase: HR49_23170, HR49_12330, HR49_09480.
